# Amino acid metabolism > biosynthesis > glutamate family > glutamate-derived amino acids > proline > main pathway

Organism: Marchantia polymorpha
Source: MapMan bin assignment (PLAZA 5.0)

Amino acid metabolism > biosynthesis > glutamate family > glutamate-derived amino acids > proline > main pathway > pyrroline-5-carboxylate synthetase (1):
- Mapoly0102s0016

Amino acid metabolism > biosynthesis > glutamate family > glutamate-derived amino acids > proline > main pathway > pyrroline-5-carboxylate reductase (1):
- Mapoly0029s0092

Identifier: 4.1.1.1.4.1
Parent bin: Amino acid metabolism > biosynthesis > glutamate family > glutamate-derived amino acids > proline
Child terms with annotated genes: Amino acid metabolism > biosynthesis > glutamate family > glutamate-derived amino acids > proline > main pathway > pyrroline-5-carboxylate synthetase (1); Amino acid metabolism > biosynthesis > glutamate family > glutamate-derived amino acids > proline > main pathway > pyrroline-5-carboxylate reductase (1)
